EMBL GEMs Singulisphaera acidiphila DSM 18658: Purine and Pyrimidine Biosynthesis
Organism: Singulisphaera acidiphila DSM 18658
22 reactions and 23 genes.
The model file names no subsystems; reactions are grouped by the subsystem or pathway that their identifiers have in BiGG, VMH, KEGG or MetaCyc, so a group may be only a fragment of its pathway.

reaction | equation | compartment | EC | gene rule | PMID
Adenylosuccinate synthase | L-Aspartate + GTP + IMP -> N6-(1,2-Dicarboxyethyl)-AMP + GDP + 2 H+ + Phosphate | cytosol | 6.3.4.4 | WP_015249942.1 | -
Adenylsuccinate lyase | N6-(1,2-Dicarboxyethyl)-AMP <-> AMP + Fumarate | cytosol | 4.3.2.2 | WP_015248517.1 | -
Adenylosuccinate lyase | (S)-2-[5-Amino-1-(5-phospho-D-ribosyl)imidazole-4-carboxamido]succinate <-> 5-Amino-1-(5-Phospho-D-ribosyl)imidazole-4-carboxamide + Fumarate | cytosol | 4.3.2.2 | WP_015248517.1 | -
Phosphoribosylaminoimidazolecarboxamide formyltransferase | 10-Formyltetrahydrofolate + 5-Amino-1-(5-Phospho-D-ribosyl)imidazole-4-carboxamide <-> 5-Formamido-1-(5-phospho-D-ribosyl)imidazole-4-carboxamide + 5,6,7,8-Tetrahydrofolate | cytosol | 2.1.2.3 | WP_015249872.1 | -
IMP cyclohydrolase | H2O + IMP <-> 5-Formamido-1-(5-phospho-D-ribosyl)imidazole-4-carboxamide | cytosol | 3.5.4.10 | WP_015249872.1 | -
Phosphoribosylglycinamide formyltransferase | 10-Formyltetrahydrofolate + N1-(5-Phospho-D-ribosyl)glycinamide <-> N2-Formyl-N1-(5-phospho-D-ribosyl)glycinamide + H+ + 5,6,7,8-Tetrahydrofolate | cytosol | 2.1.2.2 | WP_015245121.1 | -
Phosphoribosylformylglycinamidine synthase | ATP + N2-Formyl-N1-(5-phospho-D-ribosyl)glycinamide + L-Glutamine + H2O -> ADP + 2-(Formamido)-N1-(5-phospho-D-ribosyl)acetamidine + L-Glutamate + H+ + Phosphate | cytosol | 6.3.5.3 | WP_015248672.1 and WP_015248674.1 | -
Phosphoribosylaminoimidazole synthase | ATP + 2-(Formamido)-N1-(5-phospho-D-ribosyl)acetamidine -> ADP + 5-amino-1-(5-phospho-D-ribosyl)imidazole + 2 H+ + Phosphate | cytosol | 6.3.3.1 | WP_015249690.1 | -
Phosphoribosylaminoimidazole carboxylase | 5-amino-1-(5-phospho-D-ribosyl)imidazole + ATP + Bicarbonate -> 5-phosphoribosyl-5-carboxyaminoimidazole + ADP + H+ + Phosphate | cytosol | 6.3.4.18 | WP_015246110.1 | -
Phosphoribosylaminoimidazole carboxylase (mutase rxn) | 5-amino-1-(5-phospho-D-ribosyl)imidazole-4-carboxylate <-> 5-phosphoribosyl-5-carboxyaminoimidazole | cytosol | 5.4.99.18 | WP_015246110.1 | -
Aspartate carbamoyltransferase | L-Aspartate + Carbamoyl phosphate -> N-Carbamoyl-L-aspartate + H+ + Phosphate | cytosol | 2.1.3.2 | WP_015246469.1 | -
Dihydroorotase | (S)-Dihydroorotate + H2O <-> N-Carbamoyl-L-aspartate + H+ | cytosol | 3.5.2.3 | WP_015245011.1 or WP_015248800.1 or WP_020466123.1 | -
CTP synthase (glutamine) | ATP + L-Glutamine + H2O + UTP -> ADP + CTP + L-Glutamate + 2 H+ + Phosphate | cytosol | 6.3.4.2 | WP_015248349.1 | -
Dihydroorotic acid (menaquinone-8) | (S)-Dihydroorotate + Menaquinone 8 -> Menaquinol 8 + Orotate | cytosol | - | WP_015244329.1 and WP_015247860.1 | -
Orotate phosphoribosyltransferase | Orotidine 5'-phosphate + Diphosphate <-> Orotate + 5-Phospho-alpha-D-ribose 1-diphosphate | cytosol | 2.4.2.10 | WP_015244681.1 | -
Glutamine phosphoribosyldiphosphate amidotransferase | L-Glutamine + H2O + 5-Phospho-alpha-D-ribose 1-diphosphate -> L-Glutamate + Diphosphate + 5-Phospho-beta-D-ribosylamine | cytosol | 2.4.2.14 | WP_015245748.1 | -
Phosphoribosylglycinamide synthase | ATP + Glycine + 5-Phospho-beta-D-ribosylamine <-> ADP + N1-(5-Phospho-D-ribosyl)glycinamide + H+ + Phosphate | cytosol | 6.3.4.13 | WP_015246494.1 | -
IMP dehydrogenase | H2O + IMP + Nicotinamide adenine dinucleotide -> H+ + Nicotinamide adenine dinucleotide - reduced + Xanthosine 5'-phosphate | cytosol | 1.1.1.205 | WP_015244579.1 or WP_015250637.1 | -
GMP synthase | ATP + Ammonium + Xanthosine 5'-phosphate -> AMP + GMP + 2 H+ + Diphosphate | cytosol | 6.3.5.2 | WP_015245807.1 | -
GMP synthase | ATP + L-Glutamine + H2O + Xanthosine 5'-phosphate -> AMP + L-Glutamate + GMP + 2 H+ + Diphosphate | cytosol | 6.3.5.2 | WP_015245807.1 | -
Orotidine-5'-phosphate decarboxylase | H+ + Orotidine 5'-phosphate -> CO2 + UMP | cytosol | 4.1.1.23 | WP_015250035.1 | -
Phosphoribosylaminoimidazolesuccinocarboxamide synthase | 5-amino-1-(5-phospho-D-ribosyl)imidazole-4-carboxylate + L-Aspartate + ATP -> (S)-2-[5-Amino-1-(5-phospho-D-ribosyl)imidazole-4-carboxamido]succinate + ADP + H+ + Phosphate | cytosol | 6.3.2.6 | WP_015249172.1 | -

Genes: WP_015248517.1, WP_015249942.1, WP_015249872.1, WP_015246110.1, WP_015246469.1, WP_015248349.1, WP_015244329.1, WP_015247860.1, WP_015245011.1, WP_015248800.1, WP_020466123.1, WP_015245121.1, WP_015245748.1, WP_015245807.1, WP_015244579.1, WP_015250637.1, WP_015250035.1, WP_015244681.1, WP_015246494.1, WP_015249690.1, WP_015249172.1, WP_015248672.1, WP_015248674.1